Tetrahydrofolate biosynthesis in Neisseria elongata subsp. glycolytica ATCC 29315

Class: Cofactor biosynthesis. Proteins placed by automatic annotation (unreviewed entries).

Sub-pathway: 2-amino-4-hydroxy-6-hydroxymethyl-7,8-dihydropteridine diphosphate from 7,8-dihydroneopterin triphosphate
Step 3 of 4: dihydroneopterin aldolase (EC 4.1.2.25); 7,8-dihydroneopterin epimerase (EC 5.1.99.8). Genes: NELON_02760 (D4DTA3)
  7,8-dihydroneopterin = 6-hydroxymethyl-7,8-dihydropterin + glycolaldehyde [RHEA:10540]
  7,8-dihydroneopterin = 7,8-dihydromonapterin [RHEA:45328]

Sub-pathway: 7,8-dihydrofolate from 2-amino-4-hydroxy-6-hydroxymethyl-7,8-dihydropteridine diphosphate and 4-aminobenzoate
Step 1 of 2: dihydropteroate synthase (EC 2.5.1.15). Genes: NELON_04180 (A0A0B5CLA6)
  (7,8-dihydropterin-6-yl)methyl diphosphate + 4-aminobenzoate = 7,8-dihydropteroate + diphosphate [RHEA:19949]
Step 2 of 2: tetrahydrofolate synthase (EC 6.3.2.17); dihydrofolate synthase (EC 6.3.2.12). Genes: NELON_04335 (D4DRC0)
  (6S)-5,6,7,8-tetrahydrofolyl-(gamma-L-Glu)(n) + L-glutamate + ATP = (6S)-5,6,7,8-tetrahydrofolyl-(gamma-L-Glu)(n+1) + ADP + phosphate + H(+) [RHEA:10580]
  7,8-dihydropteroate + L-glutamate + ATP = 7,8-dihydrofolate + ADP + phosphate + H(+) [RHEA:23584]
  10-formyltetrahydrofolyl-(gamma-L-Glu)(n) + L-glutamate + ATP = 10-formyltetrahydrofolyl-(gamma-L-Glu)(n+1) + ADP + phosphate + H(+) [RHEA:51904]
  (6R)-5,10-methylenetetrahydrofolyl-(gamma-L-Glu)(n) + L-glutamate + ATP = (6R)-5,10-methylenetetrahydrofolyl-(gamma-L-Glu)(n+1) + ADP + phosphate + H(+) [RHEA:51912]

Sub-pathway: 5,6,7,8-tetrahydrofolate from 7,8-dihydrofolate
Step 1 of 1: dihydrofolate reductase (EC 1.5.1.3). Genes: NELON_06690 (D4DN27)
  (6S)-5,6,7,8-tetrahydrofolate + NADP(+) = 7,8-dihydrofolate + NADPH + H(+) [RHEA:15009]

Not placed at a step:
Other members. Genes: NELON_08415 (D4DVB0)
